Alginate biosynthesis in Candidatus Methylospira mobilis

Class: Glycan biosynthesis. Proteins placed by automatic annotation (unreviewed entries).

Other members. Genes: F6R98_01055 (A0A5Q0BGT8)
